# Aminoacyl-tRNA biosynthesis - Deinococcus psychrotolerans
KEGG pathway dph00970
Organism: Deinococcus psychrotolerans (Prokaryotes > Bacteria > Deinococcota > Deinococcus)
The steps and any description are KEGG's general ones. This genome's genes are matched to them by orthology.
Class: Genetic Information Processing > Translation

Reactions:
L-Tyrosine => L-Tyrosyl-tRNA(Tyr). ATP + L-Tyrosine + tRNA(Tyr) <=> AMP + Diphosphate + L-Tyrosyl-tRNA(Tyr) (R02918, EC 6.1.1.1). Catalysed by tyrosyl-tRNA synthetase: EHF33_10070.
L-Alanine => L-Alanyl-tRNA. ATP + L-Alanine + tRNA(Ala) <=> AMP + Diphosphate + L-Alanyl-tRNA (R03038, EC 6.1.1.7). Catalysed by alanyl-tRNA synthetase: EHF33_00285, EHF33_11225.
L-Arginine => L-Arginyl-tRNA(Arg). ATP + L-Arginine + tRNA(Arg) <=> AMP + Diphosphate + L-Arginyl-tRNA(Arg) (R03646, EC 6.1.1.19). Catalysed by arginyl-tRNA synthetase: EHF33_12765.
L-Aspartate => L-Aspartyl-tRNA(Asn). ATP + L-Aspartate + tRNA(Asn) <=> AMP + Diphosphate + L-Aspartyl-tRNA(Asn) (R03647, EC 6.1.1.23). Catalysed by nondiscriminating aspartyl-tRNA synthetase: aspS (EHF33_05025).
L-Asparagine => L-Asparaginyl-tRNA(Asn). ATP + L-Asparagine + tRNA(Asn) <=> AMP + Diphosphate + L-Asparaginyl-tRNA(Asn) (R03648, EC 6.1.1.22). Catalysed by asparaginyl-tRNA synthetase: EHF33_02695.
L-Asparaginyl-tRNA(Asn) => L-Aspartyl-tRNA(Asn). L-Asparaginyl-tRNA(Asn) + L-Glutamate + Orthophosphate + ADP <=> L-Aspartyl-tRNA(Asn) + L-Glutamine + ATP + H2O (R04212, EC 6.3.5.6). Catalysed by aspartyl-tRNA(Asn)/glutamyl-tRNA(Gln) amidotransferase subunit A: gatA (EHF33_05770); aspartyl-tRNA(Asn)/glutamyl-tRNA(Gln) amidotransferase subunit B: gatB (EHF33_06100); aspartyl-tRNA(Asn)/glutamyl-tRNA(Gln) amidotransferase subunit C: gatC (EHF33_05350).
L-Cysteine => L-Cysteinyl-tRNA(Cys). ATP + L-Cysteine + tRNA(Cys) <=> AMP + Diphosphate + L-Cysteinyl-tRNA(Cys) (R03650, EC 6.1.1.16). Catalysed by cysteinyl-tRNA synthetase: EHF33_12565.
L-Glutamine => Glutaminyl-tRNA. ATP + L-Glutamine + tRNA(Gln) <=> AMP + Diphosphate + Glutaminyl-tRNA (R03652, EC 6.1.1.18). Catalysed by glutaminyl-tRNA synthetase: EHF33_16950.
Glutaminyl-tRNA => L-Glutamyl-tRNA(Gln). Glutaminyl-tRNA + L-Glutamate + Orthophosphate + ADP <=> L-Glutamyl-tRNA(Gln) + L-Glutamine + ATP + H2O (R03905, EC 6.3.5.7). Catalysed by aspartyl-tRNA(Asn)/glutamyl-tRNA(Gln) amidotransferase subunit A: gatA; aspartyl-tRNA(Asn)/glutamyl-tRNA(Gln) amidotransferase subunit B: gatB; aspartyl-tRNA(Asn)/glutamyl-tRNA(Gln) amidotransferase subunit C: gatC.
Glycine => Glycyl-tRNA(Gly). ATP + Glycine + tRNA(Gly) <=> AMP + Diphosphate + Glycyl-tRNA(Gly) (R03654, EC 6.1.1.14). Catalysed by glycyl-tRNA synthetase: EHF33_05425.
L-Histidine => L-Histidyl-tRNA(His). ATP + L-Histidine + tRNA(His) <=> AMP + Diphosphate + L-Histidyl-tRNA(His) (R03655, EC 6.1.1.21). Catalysed by histidyl-tRNA synthetase: EHF33_02725.
L-Isoleucine => L-Isoleucyl-tRNA(Ile). ATP + L-Isoleucine + tRNA(Ile) <=> AMP + Diphosphate + L-Isoleucyl-tRNA(Ile) (R03656, EC 6.1.1.5). Catalysed by isoleucyl-tRNA synthetase: EHF33_03430.
L-Leucine => L-Leucyl-tRNA. ATP + L-Leucine + tRNA(Leu) <=> AMP + Diphosphate + L-Leucyl-tRNA (R03657, EC 6.1.1.4). Catalysed by leucyl-tRNA synthetase: EHF33_02215.
L-Lysine => L-Lysyl-tRNA. ATP + L-Lysine + tRNA(Lys) <=> AMP + Diphosphate + L-Lysyl-tRNA (R03658, EC 6.1.1.6). Catalysed by lysyl-tRNA synthetase, class II: lysS (EHF33_07445).
L-Methionine => L-Methionyl-tRNA. ATP + L-Methionine + tRNA(Met) <=> AMP + Diphosphate + L-Methionyl-tRNA (R03659, EC 6.1.1.10). Catalysed by methionyl-tRNA synthetase: metG (EHF33_06080).
L-Methionyl-tRNA + 10-Formyltetrahydrofolate <=> Tetrahydrofolate + N-Formylmethionyl-tRNA (R03940, EC 2.1.2.9). Catalysed by methionyl-tRNA formyltransferase: EHF33_11210.
L-Phenylalanine => L-Phenylalanyl-tRNA(Phe). ATP + L-Phenylalanine + tRNA(Phe) <=> AMP + Diphosphate + L-Phenylalanyl-tRNA(Phe) (R03660, EC 6.1.1.20). Catalysed by phenylalanyl-tRNA synthetase alpha chain: EHF33_01945; phenylalanyl-tRNA synthetase beta chain: EHF33_01935.
L-Proline => L-Prolyl-tRNA(Pro). ATP + L-Proline + tRNA(Pro) <=> AMP + Diphosphate + L-Prolyl-tRNA(Pro) (R03661, EC 6.1.1.15). Catalysed by prolyl-tRNA synthetase: EHF33_12495.
L-Serine => L-Seryl-tRNA(Ser). ATP + L-Serine + tRNA(Ser) <=> AMP + Diphosphate + L-Seryl-tRNA(Ser) (R03662, EC 6.1.1.11). Catalysed by seryl-tRNA synthetase: EHF33_05355.
L-Threonine => L-Threonyl-tRNA(Thr). ATP + L-Threonine + tRNA(Thr) <=> AMP + Diphosphate + L-Threonyl-tRNA(Thr) (R03663, EC 6.1.1.3). Catalysed by threonyl-tRNA synthetase: thrS (EHF33_08205).
L-Tryptophan => L-Tryptophanyl-tRNA(Trp). ATP + L-Tryptophan + tRNA(Trp) <=> AMP + Diphosphate + L-Tryptophanyl-tRNA(Trp) (R03664, EC 6.1.1.2). Catalysed by tryptophanyl-tRNA synthetase: trpS (EHF33_02305).
L-Valine => L-Valyl-tRNA(Val). ATP + L-Valine + tRNA(Val) <=> AMP + Diphosphate + L-Valyl-tRNA(Val) (R03665, EC 6.1.1.9). Catalysed by valyl-tRNA synthetase: EHF33_01455.
L-Aspartate => L-Aspartyl-tRNA(Asp). tRNA(Asp) + L-Aspartate + ATP <=> L-Aspartyl-tRNA(Asp) + Diphosphate + AMP (R05577, EC 6.1.1.12, 6.1.1.23). Catalysed by aspartyl-tRNA synthetase: aspS (EHF33_02720); nondiscriminating aspartyl-tRNA synthetase: aspS.
L-Glutamate => L-Glutamyl-tRNA(Glu). tRNA(Glu) + L-Glutamate + ATP <=> L-Glutamyl-tRNA(Glu) + Diphosphate + AMP (R05578, EC 6.1.1.17). Catalysed by glutamyl-tRNA synthetase: EHF33_00865, gluQ (EHF33_02800).
L-Serine => L-Seryl-tRNA(Sec). ATP + L-Serine + tRNA(Sec) <=> AMP + Diphosphate + L-Seryl-tRNA(Sec) (R08218, EC 6.1.1.11). Catalysed by seryl-tRNA synthetase: EHF33_05355.

Other genes on the map:
EHF33_07065: tRNA-Asp [K14221]
